Pathway: mRNA surveillance pathway - Ficedula albicollis (collared flycatcher)
KEGG pathway fab03015
Organism: Ficedula albicollis (collared flycatcher) (Eukaryotes > Animals > Birds > Passeriformes)
Derived from the reference map by orthology, which does not show that the pathway is active here.
Class: Genetic Information Processing > Translation

## Interactions and regulation (reference wiring, genes placed by orthology)
- Key: -> activation, -| inhibition, => induced expression, =| repressed expression, --- binding, -+- dissociation, ..> indirect effect, -/- lost interaction, ... state change.
- NCBP1 --- NCBP2/101808977 [NCBP2]; UPF1
- NUDT21 --- CPSF7/CPSF6
- CLP1 --- PCF11
- the complex of FIP1L1/101809122 [FIP1L1] + CPSF3 + CPSF2 + CPSF1 + CPSF4/CPSF4L --- the complex of WDR33 + WDR82 + PPP1CA/PPP1CB/PPP1CC + SSU72
- MSI2/DAZAP1/MSI1 --- PABPC4/PABPC1/PABPC1L
- ETF1 --- the complex of UPF1 + UPF2 + UPF3A/UPF3B
- the complex of UPF1 + UPF2 + UPF3A/UPF3B --- GSPT1
- GSPT1 --- PABPC4/PABPC1/PABPC1L
- SMG1 --- PPP2CA group (PPP2CA, PPP2R2B, PPP2R2A, PPP2R2D, PPP2R2C, PPP2R3B, PPP2R3C, PPP2R3A, PPP2R5D, PPP2R5A, PPP2R5C, PPP2R5E, 101819607 [PPP2R1]); SMG7
- SMG1 -> UPF1 (phosphorylation, binding/association)
- SMG7 --- 101808181 [SMG5]; UPF1
- 101808181 [SMG5] --- UPF1
- PPP2CA group --- 101808181 [SMG5]; SMG6
- SMG6 --- UPF1
- HBS1L --- PELO

## Genes
- NCBP1 (101806087): nuclear cap binding protein subunit 1 [K12882]
- 101808977: nuclear cap-binding protein subunit 2-like [K12883]
- NCBP2 (101812766): nuclear cap-binding protein subunit 2 [K12883]
- UPF3A (101812999): UPF3 regulator of nonsense transcripts homolog A (yeast) [K14328]
- UPF3B (101815266): UPF3 regulator of nonsense transcripts homolog B (yeast) [K14328]
- MAGOH (101821537): mago homolog, exon junction complex core component [K12877]
- CASC3 (101820772): cancer susceptibility candidate 3 [K14323]
- EIF4A3 (101808522): eukaryotic translation initiation factor 4A3 [K13025; EC 5.6.2.7]
- SAP18 (101815758): Sin3A associated protein 18 [K14324]
- PNN (101819232): pinin, desmosome associated protein [K13114]
- RNPS1 (101813441): RNA binding protein with serine rich domain 1 [K14325]
- ALYREF (101820634): Aly/REF export factor [K12881]
- DDX19B (101809561): ATP-dependent RNA helicase DDX19B [K18655; EC 5.6.2.7]
- GLE1 (101806128): GLE1, RNA export mediator [K18723]
- NXT2 (101820217): nuclear transport factor 2 like export factor 2 [K14285]
- SRRM1 (101817622): serine and arginine repetitive matrix 1 [K13171]
- RNGTT (101811251): RNA guanylyltransferase and 5'-phosphatase [K13917; EC 2.7.7.50, 3.6.1.74]
- RNMT (101818439): RNA guanine-7 methyltransferase [K00565; EC 2.1.1.56]
- TARDBP (101808943): TAR DNA binding protein [K23600]
- PABPN1L (101817743): poly(A) binding protein nuclear 1 like, cytoplasmic [K14396]
- NUDT21 (101808358): nudix hydrolase 21 [K14397]
- CPSF7 (101808852): cleavage and polyadenylation specific factor 7 [K14398]
- CPSF6 (101809963): cleavage and polyadenylation specific factor 6 [K14398]
- 101806797: poly(A) polymerase gamma-like [K14376; EC 2.7.7.19]
- PAPOLA (101813747): poly(A) polymerase alpha [K14376; EC 2.7.7.19]
- 101817711: poly(A) polymerase gamma-like [K14376; EC 2.7.7.19]
- CLP1 (101819677): cleavage and polyadenylation factor I subunit 1 [K14399; EC 2.7.1.78]
- PCF11 (101811687): PCF11 cleavage and polyadenylation factor subunit [K14400]
- CPSF1 (101817315): cleavage and polyadenylation specific factor 1 [K14401]
- CPSF2 (101805663): cleavage and polyadenylation specific factor 2 [K14402]
- CPSF3 (101819553): cleavage and polyadenylation specific factor 3 [K14403; EC 3.1.27.-]
- CPSF4 (101810258): cleavage and polyadenylation specific factor 4 [K14404]
- CPSF4L (101810763): cleavage and polyadenylation specific factor 4 like [K14404]
- 101809122: pre-mRNA 3'-end-processing factor FIP1-like [K14405]
- FIP1L1 (101819943): factor interacting with PAPOLA and CPSF1 [K14405]
- WDR33 (101821539): WD repeat domain 33 [K15542]
- WDR82 (101811272): WD repeat domain 82 [K14962]
- PPP1CA (101810420): protein phosphatase 1 catalytic subunit alpha [K06269; EC 3.1.3.16]
- PPP1CB (101813100): protein phosphatase 1 catalytic subunit beta [K06269; EC 3.1.3.16]
- PPP1CC (107603979): protein phosphatase 1 catalytic subunit gamma [K06269; EC 3.1.3.16]
- SSU72 (101811090): SSU72 homolog, RNA polymerase II CTD phosphatase [K15544; EC 3.1.3.16]
- CSTF1 (101813913): cleavage stimulation factor subunit 1 [K14406]
- CSTF2 (101812436): cleavage stimulation factor subunit 2 [K14407]
- CSTF3 (101812566): cleavage stimulation factor subunit 3 [K14408]
- MSI2 (101815621): musashi RNA binding protein 2 [K14411]
- DAZAP1 (101820378): DAZ associated protein 1 [K14411]
- MSI1 (101821937): musashi RNA binding protein 1 [K14411]
- PABPC4 (101812198): poly(A) binding protein cytoplasmic 4 [K13126]
- PABPC1 (101817790): poly(A) binding protein cytoplasmic 1 [K13126]
- PABPC1L (101821819): poly(A) binding protein cytoplasmic 1 like [K13126]
- ETF1 (101812381): eukaryotic translation termination factor 1 [K03265]
- GSPT1 (101814819): G1 to S phase transition 1 [K03267]
- UPF1 (101809945): UPF1, RNA helicase and ATPase [K14326; EC 5.6.2.5, 5.6.2.3]
- UPF2 (101811115): UPF2 regulator of nonsense transcripts homolog (yeast) [K14327]
- SMG1 (101808169): SMG1, nonsense mediated mRNA decay associated PI3K related kinase [K08873; EC 2.7.11.1]
- SMG7 (101811153): SMG7, nonsense mediated mRNA decay factor [K14409]
- 101808181: protein SMG5-like [K11125]
- SMG6 (101820889): SMG6, nonsense mediated mRNA decay factor [K11124; EC 3.1.-.-]
- PPP2CA (101814178): protein phosphatase 2 catalytic subunit alpha [K04382; EC 3.1.3.16]
- 101819607: serine/threonine-protein phosphatase 2A 65 kDa regulatory subunit A alpha isoform-like [K03456]
- PPP2R2B (101810844): protein phosphatase 2 regulatory subunit Bbeta [K04354]
- PPP2R2A (101812324): protein phosphatase 2 regulatory subunit Balpha [K04354]
- PPP2R2D (101814165): protein phosphatase 2 regulatory subunit Bdelta [K04354]
- PPP2R2C (101819160): protein phosphatase 2 regulatory subunit Bgamma [K04354]
- PPP2R3B (101814504): protein phosphatase 2 regulatory subunit B''beta [K11583]
- PPP2R3C (101818182): protein phosphatase 2 regulatory subunit B''gamma [K11583]
- PPP2R3A (101820288): protein phosphatase 2 regulatory subunit B''alpha [K11583]
- PPP2R5D (101814596): protein phosphatase 2 regulatory subunit B'delta [K11584]
- PPP2R5A (101819622): protein phosphatase 2 regulatory subunit B'alpha [K11584]
- PPP2R5C (101819817): protein phosphatase 2 regulatory subunit B'gamma [K11584]
- PPP2R5E (101822058): protein phosphatase 2 regulatory subunit B'epsilon [K11584]
- HBS1L (101808524): HBS1 like translational GTPase [K14416]
- PELO (101811174): pelota homolog (Drosophila) [K06965]
